A KEGG organism pathway
Organism: Sphingobium xenophagum (Prokaryotes > Bacteria > Alphaproteobacteria > Sphingobium)
Derived from the reference map by orthology, which does not show that the pathway is active here.

Reaction sequence 1
1. Pyruvate + Thiamin diphosphate => 2-(alpha-Hydroxyethyl)thiamine diphosphate. Pyruvate + Thiamin diphosphate <=> 2-(alpha-Hydroxyethyl)thiamine diphosphate + CO2 (R00014, EC 1.2.4.1). Catalysed by pyruvate dehydrogenase E1 component subunit alpha: pdhA (CJD35_14805), pdhA (CJD35_19890); pyruvate dehydrogenase E1 component subunit beta: CJD35_14800, CJD35_19885.
2. 2-(alpha-Hydroxyethyl)thiamine diphosphate + Enzyme N6-(lipoyl)lysine <=> [Dihydrolipoyllysine-residue acetyltransferase] S-acetyldihydrolipoyllysine + Thiamin diphosphate (R03270, EC 1.2.4.1). Catalysed by pyruvate dehydrogenase E1 component subunit alpha: pdhA; pyruvate dehydrogenase E1 component subunit beta: CJD35_14800, CJD35_19885.
3. [Dihydrolipoyllysine-residue acetyltransferase] S-acetyldihydrolipoyllysine => Acetyl-CoA + Enzyme N6-(dihydrolipoyl)lysine. Acetyl-CoA + Enzyme N6-(dihydrolipoyl)lysine <=> CoA + [Dihydrolipoyllysine-residue acetyltransferase] S-acetyldihydrolipoyllysine (R02569, EC 2.3.1.12). Catalysed by pyruvate dehydrogenase E2 component (dihydrolipoyllysine-residue acetyltransferase): CJD35_13420, CJD35_19880.
Alternative to steps 1-3: Pyruvate => Acetyl-CoA. Pyruvate + CoA + NAD+ <=> Acetyl-CoA + CO2 + NADH + H+ (R00209, EC 1.2.1.104). Catalysed by pyruvate dehydrogenase E1 component subunit alpha: pdhA; pyruvate dehydrogenase E1 component subunit beta: CJD35_14800, CJD35_19885; dihydrolipoyl dehydrogenase: lpdA (CJD35_01585), lpdA (CJD35_13410), lpdA (CJD35_19875); pyruvate dehydrogenase E2 component (dihydrolipoyllysine-residue acetyltransferase): CJD35_13420, CJD35_19880.
4. Enzyme N6-(dihydrolipoyl)lysine <=> Enzyme N6-(lipoyl)lysine. Enzyme N6-(dihydrolipoyl)lysine + NAD+ <=> Enzyme N6-(lipoyl)lysine + NADH + H+ (R07618, EC 1.8.1.4). Catalysed by dihydrolipoyl dehydrogenase: lpdA.

Reaction sequence 2
1. Octanoyl-[acp] => [Lipoyl-carrier protein E2]-N6-octanoyl-L-lysine. Octanoyl-[acp] + Lipoyl-carrier protein E2 <=> [Lipoyl-carrier protein E2]-N6-octanoyl-L-lysine + Acyl-carrier protein (R12427, EC 2.3.1.181). Catalysed by lipoyl(octanoyl) transferase: CJD35_03010.
2. [Lipoyl-carrier protein E2]-N6-octanoyl-L-lysine => Enzyme N6-(dihydrolipoyl)lysine. [Lipoyl-carrier protein E2]-N6-octanoyl-L-lysine + [Fe-S] cluster scaffold protein carrying a [4Fe-4S]2+ cluster + 2 S-Adenosyl-L-methionine + 2 Reduced [2Fe-2S] ferredoxin + 8 H+ <=> Enzyme N6-(dihydrolipoyl)lysine + [Fe-S] cluster scaffold protein + 2 Hydrogen sulfide + 4 Fe2+ + 2 L-Methionine + 2 5'-Deoxyadenosine + 2 Oxidized [2Fe-2S] ferredoxin (R12423, EC 2.8.1.8). Catalysed by lipoyl synthase: lipA (CJD35_14140).
3. From the substrate of step 1: Octanoyl-[acp] => [Glycine cleavage system H]-N6-octanoyl-L-lysine. Octanoyl-[acp] + Glycine cleavage system H <=> [Glycine cleavage system H]-N6-octanoyl-L-lysine + Acyl-carrier protein (R12428, EC 2.3.1.181). Catalysed by lipoyl(octanoyl) transferase: CJD35_03010.
4. [Glycine cleavage system H]-N6-octanoyl-L-lysine => Dihydrolipoylprotein. [Glycine cleavage system H]-N6-octanoyl-L-lysine + [Fe-S] cluster scaffold protein carrying a [4Fe-4S]2+ cluster + 2 S-Adenosyl-L-methionine + 2 Reduced [2Fe-2S] ferredoxin + 8 H+ <=> Dihydrolipoylprotein + [Fe-S] cluster scaffold protein + 2 Hydrogen sulfide + 4 Fe2+ + 2 L-Methionine + 2 5'-Deoxyadenosine + 2 Oxidized [2Fe-2S] ferredoxin (R12424, EC 2.8.1.8). Catalysed by lipoyl synthase: lipA.

Reaction sequence 3
1. Glycine + Lipoylprotein <=> [Protein]-S8-aminomethyldihydrolipoyllysine + CO2 (R03425, EC 1.4.4.2). Catalysed by glycine cleavage system P protein (glycine dehydrogenase) subunit 1: CJD35_10505; glycine cleavage system P protein (glycine dehydrogenase) subunit 2: CJD35_10510.
2. [Protein]-S8-aminomethyldihydrolipoyllysine + Tetrahydrofolate <=> Dihydrolipoylprotein + 5,10-Methylenetetrahydrofolate + Ammonia (R04125, EC 2.1.2.10). Catalysed by glycine cleavage system T protein (aminomethyltransferase): CJD35_10495.
3. Dihydrolipoylprotein <=> Lipoylprotein. Dihydrolipoylprotein + NAD+ <=> Lipoylprotein + NADH + H+ (R03815, EC 1.8.1.4). Catalysed by dihydrolipoyl dehydrogenase: lpdA.
4. From the substrate of step 2: Glycine + Tetrahydrofolate => Ammonia + 5,10-Methylenetetrahydrofolate. Glycine + Tetrahydrofolate + NAD+ <=> 5,10-Methylenetetrahydrofolate + Ammonia + CO2 + NADH + H+ (R01221, EC 1.4.1.27). Catalysed by glycine cleavage system P protein (glycine dehydrogenase) subunit 1: CJD35_10505; glycine cleavage system P protein (glycine dehydrogenase) subunit 2: CJD35_10510; dihydrolipoyl dehydrogenase: lpdA; glycine cleavage system T protein (aminomethyltransferase): CJD35_10495; glycine cleavage system H protein: gcvH (CJD35_10500).

Further reactions
Links Enzyme N6-(dihydrolipoyl)lysine + 2-Methylpropanoyl-CoA and [Dihydrolipoyllysine-residue (2-methylpropanoyl)transferase] S-(2-methylpropanoyl)dihydrolipoyllysine. 2-Methylpropanoyl-CoA + Enzyme N6-(dihydrolipoyl)lysine <=> CoA + [Dihydrolipoyllysine-residue (2-methylpropanoyl)transferase] S-(2-methylpropanoyl)dihydrolipoyllysine (R02662, EC 2.3.1.168). Catalysed by 2-oxoisovalerate dehydrogenase E2 component (dihydrolipoyl transacylase): CJD35_13300.
Links Enzyme N6-(dihydrolipoyl)lysine + (S)-2-Methylbutanoyl-CoA and [Dihydrolipoyllysine-residue (2-methylpropanoyl)transferase] S-(2-methylbutanoyl)dihydrolipoyllysine. (S)-2-Methylbutanoyl-CoA + Enzyme N6-(dihydrolipoyl)lysine <=> CoA + [Dihydrolipoyllysine-residue (2-methylpropanoyl)transferase] S-(2-methylbutanoyl)dihydrolipoyllysine (R03174, EC 2.3.1.168). Catalysed by 2-oxoisovalerate dehydrogenase E2 component (dihydrolipoyl transacylase): CJD35_13300.
Links Enzyme N6-(dihydrolipoyl)lysine + 3-Methylbutanoyl-CoA and [Dihydrolipoyllysine-residue (2-methylpropanoyl)transferase] S-(3-methylbutanoyl)dihydrolipoyllysine. 3-Methylbutanoyl-CoA + Enzyme N6-(dihydrolipoyl)lysine <=> CoA + [Dihydrolipoyllysine-residue (2-methylpropanoyl)transferase] S-(3-methylbutanoyl)dihydrolipoyllysine (R04097, EC 2.3.1.168). Catalysed by 2-oxoisovalerate dehydrogenase E2 component (dihydrolipoyl transacylase): CJD35_13300.
2-Oxoglutarate + Thiamin diphosphate => 3-Carboxy-1-hydroxypropyl-ThPP. 2-Oxoglutarate + Thiamin diphosphate <=> 3-Carboxy-1-hydroxypropyl-ThPP + CO2 (R00621, EC 1.2.4.2). Catalysed by 2-oxoglutarate dehydrogenase E1 component: CJD35_01600.
3-Carboxy-1-hydroxypropyl-ThPP + Enzyme N6-(lipoyl)lysine <=> [Dihydrolipoyllysine-residue succinyltransferase] S-succinyldihydrolipoyllysine + Thiamin diphosphate (R03316, EC 1.2.4.2). Catalysed by 2-oxoglutarate dehydrogenase E1 component: CJD35_01600.
Links Thiamin diphosphate + 3-Methyl-2-oxobutanoic acid and 2-Methyl-1-hydroxypropyl-ThPP. 3-Methyl-2-oxobutanoic acid + Thiamin diphosphate <=> 2-Methyl-1-hydroxypropyl-ThPP + CO2 (R07599, EC 1.2.4.4). Catalysed by 2-oxoisovalerate dehydrogenase E1 component subunit alpha: CJD35_13310; 2-oxoisovalerate dehydrogenase E1 component subunit beta: CJD35_13305.
Links 2-Methyl-1-hydroxypropyl-ThPP + Enzyme N6-(lipoyl)lysine and Thiamin diphosphate + [Dihydrolipoyllysine-residue (2-methylpropanoyl)transferase] S-(2-methylpropanoyl)dihydrolipoyllysine. 2-Methyl-1-hydroxypropyl-ThPP + Enzyme N6-(lipoyl)lysine <=> [Dihydrolipoyllysine-residue (2-methylpropanoyl)transferase] S-(2-methylpropanoyl)dihydrolipoyllysine + Thiamin diphosphate (R07600, EC 1.2.4.4). Catalysed by 2-oxoisovalerate dehydrogenase E1 component subunit alpha: CJD35_13310; 2-oxoisovalerate dehydrogenase E1 component subunit beta: CJD35_13305.
Links Thiamin diphosphate + 4-Methyl-2-oxopentanoate and 3-Methyl-1-hydroxybutyl-ThPP. 4-Methyl-2-oxopentanoate + Thiamin diphosphate <=> 3-Methyl-1-hydroxybutyl-ThPP + CO2 (R07601, EC 1.2.4.4). Catalysed by 2-oxoisovalerate dehydrogenase E1 component subunit alpha: CJD35_13310; 2-oxoisovalerate dehydrogenase E1 component subunit beta: CJD35_13305.
Links 3-Methyl-1-hydroxybutyl-ThPP + Enzyme N6-(lipoyl)lysine and Thiamin diphosphate + [Dihydrolipoyllysine-residue (2-methylpropanoyl)transferase] S-(3-methylbutanoyl)dihydrolipoyllysine. 3-Methyl-1-hydroxybutyl-ThPP + Enzyme N6-(lipoyl)lysine <=> [Dihydrolipoyllysine-residue (2-methylpropanoyl)transferase] S-(3-methylbutanoyl)dihydrolipoyllysine + Thiamin diphosphate (R07602, EC 1.2.4.4). Catalysed by 2-oxoisovalerate dehydrogenase E1 component subunit alpha: CJD35_13310; 2-oxoisovalerate dehydrogenase E1 component subunit beta: CJD35_13305.
Links Thiamin diphosphate + (S)-3-Methyl-2-oxopentanoic acid and 2-Methyl-1-hydroxybutyl-ThPP. (S)-3-Methyl-2-oxopentanoic acid + Thiamin diphosphate <=> 2-Methyl-1-hydroxybutyl-ThPP + CO2 (R07603, EC 1.2.4.4). Catalysed by 2-oxoisovalerate dehydrogenase E1 component subunit alpha: CJD35_13310; 2-oxoisovalerate dehydrogenase E1 component subunit beta: CJD35_13305.
Links 2-Methyl-1-hydroxybutyl-ThPP + Enzyme N6-(lipoyl)lysine and Thiamin diphosphate + [Dihydrolipoyllysine-residue (2-methylpropanoyl)transferase] S-(2-methylbutanoyl)dihydrolipoyllysine. 2-Methyl-1-hydroxybutyl-ThPP + Enzyme N6-(lipoyl)lysine <=> [Dihydrolipoyllysine-residue (2-methylpropanoyl)transferase] S-(2-methylbutanoyl)dihydrolipoyllysine + Thiamin diphosphate (R07604, EC 1.2.4.4). Catalysed by 2-oxoisovalerate dehydrogenase E1 component subunit alpha: CJD35_13310; 2-oxoisovalerate dehydrogenase E1 component subunit beta: CJD35_13305.
[Dihydrolipoyllysine-residue succinyltransferase] S-glutaryldihydrolipoyllysine => Enzyme N6-(dihydrolipoyl)lysine + Glutaryl-CoA. Glutaryl-CoA + Enzyme N6-(dihydrolipoyl)lysine <=> CoA + [Dihydrolipoyllysine-residue succinyltransferase] S-glutaryldihydrolipoyllysine (R02571, EC 2.3.1.61). Catalysed by 2-oxoglutarate dehydrogenase E2 component (dihydrolipoamide succinyltransferase): CJD35_01595.
[Dihydrolipoyllysine-residue succinyltransferase] S-succinyldihydrolipoyllysine => Succinyl-CoA + Enzyme N6-(dihydrolipoyl)lysine. Succinyl-CoA + Enzyme N6-(dihydrolipoyl)lysine <=> CoA + [Dihydrolipoyllysine-residue succinyltransferase] S-succinyldihydrolipoyllysine (R02570, EC 2.3.1.61). Catalysed by 2-oxoglutarate dehydrogenase E2 component (dihydrolipoamide succinyltransferase): CJD35_01595.

Name of this pathway: Lipoic acid metabolism - Sphingobium xenophagum
KEGG pathway shyd00785
Class: Metabolism > Metabolism of cofactors and vitamins

Modules complete in this genome
Glycine cleavage system (M00621)
Pyruvate oxidation, pyruvate => acetyl-CoA (M00307)
Lipoic acid biosynthesis, plants and bacteria, octanoyl-ACP => dihydrolipoyl-E2/H (M00881)
